SRR22360832_bin.23 (ParkinsonLab/Chicken_microbiome): D-galactose degradation I (Leloir pathway)
Organism: Candidatus Scatosoma pullistercoris
14 reactions and 5 genes.

1. UDPglucose 4-epimerase, EC 5.1.3.2
   UDP-glucose ⇌ UDP-galactose  (cytosol)
   Genes: k141_42424_2_766
   MetaNetX MNXR105057

2. UDPglucose:alpha-D-galactose-1-phosphate uridylyltransferase, EC 2.7.7.12
   UDP-glucose + D-Galactose 1-phosphate ⇌ Glucose-1-phosphate + UDP-galactose  (cytosol)
   Genes: k141_137546_5630_4548
   MetaNetX MNXR105090

3. alpha-D-Glucose 1-phosphate 1,6-phosphomutase, EC 5.4.2.2, 2.7.5.1
   Glucose-1-phosphate ⇌ D-glucose-6-phosphate  (cytosol)
   KEGG R08639; MetaNetX MNXR102548

4. alpha-D-glucose 1,6-phosphomutase, EC 5.4.2.2, 2.7.5.1
   Glucose-1-phosphate ⇌ beta-D-Glucose 6-phosphate  (cytosol)

5. UDP-N-acetyl-D-glucosamine 4-epimerase, EC 5.1.3.7
   UDP-N-acetylglucosamine ⇌ UDP-N-acetyl-D-galactosamine  (cytosol)
   Genes: k141_42424_2_766
   KEGG R00418; MetaNetX MNXR105027

6. D-Ribose 1,5-phosphomutase, EC 5.4.2.7, 2.7.5.6
   Ribose 1-phosphate ⇌ ribose-5-phosphate  (cytosol)
   Genes: k141_249701_3089_4231
   MetaNetX MNXR106810

7. D-glucose 1-epimerase, EC 5.1.3.3
   D-Glucose ⇌ beta-D-Glucose  (cytosol)
   Genes: k141_201969_5861_6919

8. dTDPglucose 4-epimerase, EC 5.1.3.2
   dTDPglucose ⇌ dTDP-galactose  (cytosol)
   Genes: k141_42424_2_766
   KEGG R02984; MetaNetX MNXR107867

9. alpha-D-Hexose 1-phosphate 1,6-phosphomutase, EC 5.4.2.2, 2.7.5.1
   alpha-D-Hexose 1-phosphate ⇌ alpha-D-Hexose 6-phosphate  (cytosol)
   KEGG R03319; MetaNetX MNXR108091

10. aldose-1-epimerase, EC 5.1.3.3
   beta D-Galactose ⇌ Galactose  (cytosol)
   Genes: k141_201969_5861_6919
   MetaNetX MNXR99987

11. ATP:D-galactose 1-phosphotransferase, EC 2.7.1.6
   ATP + Galactose → H+ + ADP + D-Galactose 1-phosphate  (cytosol)
   Genes: k141_137546_6796_5657
   KEGG R01092; MetaNetX MNXR99985

12. D-Ribose 1,5-phosphomutase, EC 5.4.2.7, 2.7.5.6
   Ribose 1-phosphate ⇌ alpha-D-Ribose 5-phosphate  (cytosol)
   Genes: k141_249701_3089_4231

13. ATP:D-galactose 1-phosphotransferase, EC 2.7.1.6
   ATP + beta D-Galactose → H+ + ADP + D-Galactose 1-phosphate  (cytosol)
   Genes: k141_137546_6796_5657

14. ATP:D-galactose 1-phosphotransferase, EC 2.7.1.6
   ATP + alpha-D-Galactose → H+ + ADP + D-Galactose 1-phosphate  (cytosol)
   Genes: k141_137546_6796_5657